Glutathione metabolism in Atlantisia rogersi

Class: Sulfur metabolism. Proteins placed by automatic annotation (unreviewed entries).

Member: glutathione gamma-glutamate hydrolase (EC 3.4.19.13); gamma-glutamyltransferase (EC 2.3.2.2). Genes: Ggt1 (ATLROG_R05194, A0A7L3WS63)
  glutathione + H2O = L-cysteinylglycine + L-glutamate [RHEA:28807]
  an S-substituted glutathione + H2O = an S-substituted L-cysteinylglycine + L-glutamate [RHEA:59468]
  an N-terminal (5-L-glutamyl)-[peptide] + an alpha-amino acid = 5-L-glutamyl amino acid + an N-terminal L-alpha-aminoacyl-[peptide] [RHEA:23904]
